Nitrogen metabolism - Spirosoma rhododendri
KEGG pathway srho00910
Organism: Spirosoma rhododendri (Prokaryotes > Bacteria > Bacteroidota > Spirosoma)
Projected from a reference pathway through KEGG orthologs, so not all of it need apply to this organism.
Class: Metabolism > Energy metabolism

Assimilatory nitrate reduction, nitrate => ammonia (module M00531, partly present)
Step 1: Nitrate => Nitrite. Nitrite + H2O + 2 Oxidized ferredoxin <=> Nitrate + 2 Reduced ferredoxin (R00791, EC 1.7.7.2). Catalysed by ferredoxin-nitrate reductase: HH216_04600.
Step 2: Nitrite => Ammonia. Ammonia + 3 NAD+ + 2 H2O <=> Nitrite + 3 NADH + 3 H+ (R00787, EC 1.7.1.15). Catalysed by nitrite reductase (NADH) large subunit: nirB (HH216_04555); nitrite reductase (NADH) small subunit: nirD (HH216_04560).

Further reactions
Ammonia => L-Glutamine. ATP + L-Glutamate + Ammonia <=> ADP + Orthophosphate + L-Glutamine (R00253, EC 6.3.1.2). Catalysed by glutamine synthetase: HH216_20790, HH216_22730.
L-Glutamate <=> Ammonia. L-Glutamate + NAD+ + H2O <=> 2-Oxoglutarate + Ammonia + NADH + H+ (R00243, EC 1.4.1.3). Catalysed by glutamate dehydrogenase (NAD(P)+): HH216_05140.
L-Glutamate <=> Ammonia. L-Glutamate + NADP+ + H2O <=> 2-Oxoglutarate + Ammonia + NADPH + H+ (R00248, EC 1.4.1.13, 1.4.1.3). Catalysed by glutamate dehydrogenase (NAD(P)+): HH216_05140; glutamate synthase (NADPH) large chain: gltB (HH216_20885); glutamate synthase (NADPH) small chain: HH216_20895.
L-Glutamine => L-Glutamate. 2 L-Glutamate + NADP+ <=> L-Glutamine + 2-Oxoglutarate + NADPH + H+ (R00114, EC 1.4.1.13). Catalysed by glutamate synthase (NADPH) large chain: gltB; glutamate synthase (NADPH) small chain: HH216_20895.
CO2 => HCO3-. HCO3- + H+ <=> CO2 + H2O (R10092, EC 4.2.1.1). Catalysed by carbonic anhydrase: HH216_22555.
HCO3- + Cyanate => Carbamate. Cyanate + H+ + HCO3- <=> CO2 + Carbamate (R03546, EC 4.2.1.104). Catalysed by cyanate lyase: cynS (HH216_04590).
Nitrile => Ammonia. Nitrile + 2 H2O <=> Carboxylate + Ammonia (R00540, EC 3.5.5.1). Catalysed by nitrilase: HH216_18315.

Other genes on the map
HH216_04595: MFS transporter [K02575]
HH216_04575: ABC transporter substrate-binding protein [K15576]
ntrB (HH216_04580): nitrate ABC transporter permease [K15577]
HH216_04585: ABC transporter ATP-binding protein [K15579]
